RNA processing > pre-mRNA splicing > spliceosome-associated non-snRNP factor activities > splicing factor (RSZ32/33)
Lolium perenne, MapMan bin assignment (PLAZA 5.0)

Identifier: 16.2.6.5
Parent bin: RNA processing > pre-mRNA splicing > spliceosome-associated non-snRNP factor activities

Genes assigned to this bin (4):
- V3.Lp_chr1_0G4424
- V3.Lp_chr5_0G370
- V3.Lp_chr3_0G2600
- V3.Lp_chr1_0G1488
